Polypeptide chain elongation in Lentzea tibetensis

Class: Protein biosynthesis. Proteins placed by automatic annotation (unreviewed entries).

Other members. Genes: efp (FKR81_17230, A0A563ESX7)
